Ectoine biosynthesis in Chitinivibrio alkaliphilus ACht1

Class: Amine and polyamine biosynthesis. Proteins placed by automatic annotation (unreviewed entries).

Sub-pathway: L-ectoine from L-aspartate 4-semialdehyde
Step 1 of 3: diaminobutyrate--2-oxoglutarate transaminase (EC 2.6.1.76). Genes: CALK_1395 (U7D831)
  L-2,4-diaminobutanoate + 2-oxoglutarate = L-aspartate 4-semialdehyde + L-glutamate [RHEA:11160]
Step 2 of 3: diaminobutyrate acetyltransferase (EC 2.3.1.178). Genes: ectA (CALK_1396, U7D9G6)
  L-2,4-diaminobutanoate + acetyl-CoA = (2S)-4-acetamido-2-aminobutanoate + CoA + H(+) [RHEA:16901]
Step 3 of 3: ectoine synthase (EC 4.2.1.108). Genes: ectC (CALK_1394, U7DBC9)
  (2S)-4-acetamido-2-aminobutanoate = L-ectoine + H2O [RHEA:17281]
